Escherichia coli Nissle 1917: enzymatic reactions outside pathways, EC 5.99

Source: ECOL316435-WGSCyc

Reactions:
- a negatively supercoiled DNA <=> a relaxed DNA (EC 5.99.1.2; 5.99.1.2-RXN)
   enzyme: DNA topoisomerase I, encoded by GNBM-2553
   enzyme: Topoisomerase IV subunit B, encoded by GNBM-1235
   enzyme: DNA topoisomerase III, encoded by GNBM-799
   enzyme: Topoisomerase IV subunit A, encoded by GNBM-1219
- a double stranded DNA + ATP <=> a negatively supercoiled DNA + ADP + phosphate (EC 5.99.1.3; 5.99.1.3-RXN)
   enzyme: DNA gyrase subunit A, encoded by GNBM-229
   enzyme: DNA gyrase subunit B, encoded by GNBM-2320
   enzyme: Topoisomerase IV subunit B, encoded by GNBM-1235
   enzyme: Topoisomerase IV subunit A, encoded by GNBM-1219
- a DNA segment <=> a DNA segment in reverse orientation (EC 5.99.1; RXN0-5100)
   enzyme: putative recombinase, encoded by GNBM-4831
